EMBL GEMs Pseudooceanicola flagellatus CGMCC 1 12644: Amino acids and related molecules
Organism: Pseudooceanicola flagellatus CGMCC 1 12644
10 reactions and 7 genes.
The model file names no subsystems; reactions are grouped by the subsystem or pathway that their identifiers have in BiGG, VMH, KEGG or MetaCyc, so a group may be only a fragment of its pathway.

reaction | equation | compartment | EC | gene rule | PMID
Arginase | L-Arginine + H2O => Urea + L Ornithine | cytosol | 3.5.3.1 | WP_084350324.1 | -
Ornithine carbamoyltransferase | Carbamoyl phosphate + L Ornithine <=> L-Citrulline + H+ + Phosphate | cytosol | 2.1.3.3 | WP_084350346.1 | -
Dihydroxy acid dehydratase  2 3 dihydroxy 3 methylpentanoate | (R)-2,3-Dihydroxy-3-methylpentanoate => H2O + R 2 Oxo 3 methylpentanoate | cytosol | - | WP_084353947.1 | -
Isoleucine dehydrogenase | H2O + L-Isoleucine + NAD+ <=> H+ + NADH + Ammonium + R 2 Oxo 3 methylpentanoate | cytosol | 1.4.1.20, 1.4.1.9 | - | -
Histidinol phosphate transaminase | L-Glutamate + 3-(Imidazol-4-yl)-2-oxopropyl phosphate => 2-Oxoglutarate + H+ + L-Histidinol phosphate | cytosol | 2.6.1.9 | WP_084351905.1 | -
Tryptophanase  L cysteine | L-Cysteine + H2O => H+ + Hydrogen sulfide + Ammonium + Pyruvate | cytosol | 4.4.1.1, 4.4.1.28, 4.4.1.8 | WP_084350025.1 | -
L methionine R oxide reductase  trdrd | Reduced thioredoxin + L methionine R oxide => H2O + L-Methionine + Oxidized thioredoxin | cytosol | - | WP_084351234.1 | -
L methionine R oxide  H2O2 | Hydrogen peroxide + L-Methionine => H2O + L methionine R oxide | cytosol | - | WP_084351234.1 | -
L methionine S oxide reductase  H2O2 | Hydrogen peroxide + L-Methionine => H2O + L Methionine S oxide | cytosol | - | WP_084350985.1 | -
L methionine S oxide reductase  trdrd | Reduced thioredoxin + L Methionine S oxide => H2O + L-Methionine + Oxidized thioredoxin | cytosol | 1.8.4.13, 1.8.4.14 | WP_084350985.1 | -

Genes: WP_084350324.1, WP_084353947.1, WP_084351905.1, WP_084351234.1, WP_084350985.1, WP_084350346.1, WP_084350025.1